Carbon fixation pathways in prokaryotes - Paramicrobacterium chengjingii
KEGG pathway mchn00720
Organism: Paramicrobacterium chengjingii (Prokaryotes > Bacteria > Actinomycetota > Paramicrobacterium)
Derived from the reference map by orthology, which does not show that the pathway is active here.
Class: Metabolism > Energy metabolism

## Phosphate acetyltransferase-acetate kinase pathway, acetyl-CoA => acetate (module M00579, complete in this genome)
1) Acetyl-CoA <=> Acetyl phosphate. Acetyl-CoA + Orthophosphate <=> CoA + Acetyl phosphate (R00230, EC 2.3.1.8). Catalysed by phosphate acetyltransferase: pta (HCR76_11800).
2) Acetyl phosphate <=> Acetate. ATP + Acetate <=> ADP + Acetyl phosphate (R00315, EC 2.7.2.1). Catalysed by acetate kinase: HCR76_11795.

## Reductive citrate cycle (Arnon-Buchanan cycle) (module M00173, partly present)
1) Acetyl-CoA => Pyruvate. Reaction R01196 or R10866. No gene is listed for this step.
2) Pyruvate => Phosphoenolpyruvate. ATP + Pyruvate + H2O <=> AMP + Phosphoenolpyruvate + Orthophosphate (R00199, EC 2.7.9.2). Catalysed by pyruvate, water dikinase: HCR76_13960.
3) Phosphoenolpyruvate => Oxaloacetate. Orthophosphate + Oxaloacetate <=> H2O + Phosphoenolpyruvate + CO2 (R00345, EC 4.1.1.31). Catalysed by phosphoenolpyruvate carboxylase: HCR76_04225.
- Alternative to steps 2-3: Pyruvate => Oxaloacetate. ATP + Pyruvate + HCO3- <=> ADP + Orthophosphate + Oxaloacetate (R00344, EC 6.4.1.1). Catalysed by pyruvate carboxylase: HCR76_07445.
4) Oxaloacetate => (S)-Malate. (S)-Malate + NAD+ <=> Oxaloacetate + NADH + H+ (R00342, EC 1.1.1.37). Catalysed by malate dehydrogenase: HCR76_01330.
5) (S)-Malate <=> Fumarate. (S)-Malate <=> Fumarate + H2O (R01082, EC 4.2.1.2). Catalysed by fumarate hydratase, class II: HCR76_05730.
6) Fumarate <=> Succinate. Quinone + Succinate <=> Hydroquinone + Fumarate (R02164, EC 1.3.5.1). Catalysed by succinate dehydrogenase flavoprotein subunit: HCR76_04425, HCR76_08970; succinate dehydrogenase iron-sulfur subunit: HCR76_04420; succinate dehydrogenase cytochrome b subunit: sdhC (HCR76_04435); succinate dehydrogenase membrane anchor subunit: HCR76_04430.
7) Succinate => Succinyl-CoA. ATP + Succinate + CoA <=> ADP + Orthophosphate + Succinyl-CoA (R00405, EC 6.2.1.5). Catalysed by succinyl-CoA synthetase alpha subunit: sucD (HCR76_03880); succinyl-CoA synthetase beta subunit: sucC (HCR76_03875).
8) Succinyl-CoA => 2-Oxoglutarate. Reaction R01197. No gene is listed for this step.
9) 2-Oxoglutarate => Isocitrate. Isocitrate + NADP+ <=> 2-Oxoglutarate + CO2 + NADPH + H+ (R00267, EC 1.1.1.42). Catalysed by isocitrate dehydrogenase: HCR76_01030.
10) Isocitrate => cis-Aconitate. Isocitrate <=> cis-Aconitate + H2O (R01900, EC 4.2.1.3). Catalysed by aconitate hydratase A / 2-methylisocitrate dehydratase: acnA (HCR76_08505).
11) cis-Aconitate => Citrate. Citrate <=> cis-Aconitate + H2O (R01325, EC 4.2.1.3). Catalysed by aconitate hydratase A / 2-methylisocitrate dehydratase: acnA.
12) Citrate => (3S)-Citryl-CoA. Reaction R01322. No gene is listed for this step.
13) (3S)-Citryl-CoA => Oxaloacetate + Acetyl-CoA. Reaction R00354. No gene is listed for this step.

## Further reactions
- Acetoacetyl-CoA => Acetyl-CoA. 2 Acetyl-CoA <=> CoA + Acetoacetyl-CoA (R00238, EC 2.3.1.9). Catalysed by acetyl-CoA C-acetyltransferase: HCR76_17140, HCR76_10100.
- Formate + Tetrahydrofolate => 10-Formyltetrahydrofolate. Tetrahydrofolate + Formate + ATP <=> ADP + Orthophosphate + 10-Formyltetrahydrofolate (R00943, EC 6.3.4.3). Catalysed by formate--tetrahydrofolate ligase: HCR76_01230.
- 10-Formyltetrahydrofolate => 5,10-Methenyltetrahydrofolate. 5,10-Methenyltetrahydrofolate + H2O <=> 10-Formyltetrahydrofolate + H+ (R01655, EC 3.5.4.9). Catalysed by methylenetetrahydrofolate dehydrogenase (NADP+) / methenyltetrahydrofolate cyclohydrolase: HCR76_04215.
- 5,10-Methenyltetrahydrofolate => 5,10-Methylenetetrahydrofolate. 5,10-Methylenetetrahydrofolate + NADP+ <=> 5,10-Methenyltetrahydrofolate + NADPH (R01220, EC 1.5.1.5). Catalysed by methylenetetrahydrofolate dehydrogenase (NADP+) / methenyltetrahydrofolate cyclohydrolase: HCR76_04215.
- 5,10-Methylenetetrahydrofolate => 5-Methyltetrahydrofolate. 5-Methyltetrahydrofolate + NAD+ <=> 5,10-Methylenetetrahydrofolate + NADH + H+ (R07168, EC 1.5.1.54). Catalysed by methylenetetrahydrofolate reductase (NADH): HCR76_01235.
- Acetate => Acetyl-CoA. ATP + Acetate + CoA <=> AMP + Diphosphate + Acetyl-CoA (R00235, EC 6.2.1.1). Catalysed by acetyl-CoA synthetase: acs (HCR76_11305), acs (HCR76_13215).

## Modules complete in this genome
- Phosphate acetyltransferase-acetate kinase pathway, acetyl-CoA => acetate (M00579)
